Pyridoxine 5'-phosphate biosynthesis in Brevundimonas basaltis

Class: Cofactor biosynthesis. Proteins placed by automatic annotation (unreviewed entries).

Sub-pathway: pyridoxine 5'-phosphate from D-erythrose 4-phosphate
Step 4 of 5: 4-hydroxythreonine-4-phosphate dehydrogenase (EC 1.1.1.262). Genes: pdxA (HNQ67_000689, A0A7W8MFI0)
  4-(phosphooxy)-L-threonine + NAD(+) = 3-amino-2-oxopropyl phosphate + CO2 + NADH [RHEA:32275]
Step 5 of 5: pyridoxine 5'-phosphate synthase (EC 2.6.99.2). Genes: pdxJ (HNQ67_000512, A0A7W8MGI9)
  3-amino-2-oxopropyl phosphate + 1-deoxy-D-xylulose 5-phosphate = pyridoxine 5'-phosphate + phosphate + 2 H2O + H(+) [RHEA:15265]
